Organism: Carpinus fangiana
Source: MapMan bin assignment (PLAZA 5.0)

Genes assigned to this bin (1):
- Cfa021578

MapMan bin: Photosynthesis > photophosphorylation > photosystem I > PS-I complex > apoprotein component PsaB
Identifier: 1.1.4.2.2
Parent bin: Photosynthesis > photophosphorylation > photosystem I > PS-I complex
